Organism: Mus musculus (translated from human by orthology)
Evidence: text mining, prediction, high-throughput screens or automatic expansion of pathway diagrams; not curated as such by hand

Text-mined or predicted regulation:
- Transcription factors without a cited paper, each regulates transcription of [this gene product]: Cebpa, Egr1, Ets1, Fos, Foxp1, Hnf4a, Sox2, Spi1, Stat1, Tfap2c [PAZAR, DoRothEA confidence D]; Cebpd, Mef2c, Tgif2 [ReMap, DoRothEA confidence D]; Zbtb33 [HOCOMOCO, JASPAR, ReMap, DoRothEA confidence C]

Target: Ggnbp2
Identifier: Q5SV77
Protein name: Gametogenetin-binding protein 2